Lysine biosynthesis - Novosphingobium aeonii I1
KEGG pathway naeo00300
Organism: Novosphingobium aeonii I1 (Prokaryotes > Bacteria > Alphaproteobacteria > Sphingomonadales)
Genes are placed on KEGG's reference pathway by orthology. The organism may not use every step.
Only part of this genome's gene assignments is listed here.
Class: Metabolism > Amino acid metabolism

Reactions:
  (2S,4S)-4-Hydroxy-2,3,4,5-tetrahydrodipicolinate => 2,3,4,5-Tetrahydrodipicolinate. 2,3,4,5-Tetrahydrodipicolinate + NAD+ + H2O <=> (2S,4S)-4-Hydroxy-2,3,4,5-tetrahydrodipicolinate + NADH + H+ (R04198, EC 1.17.1.8). Catalysed by 4-hydroxy-tetrahydrodipicolinate reductase: dapB (ACLIMP_01365).
  (2S,4S)-4-Hydroxy-2,3,4,5-tetrahydrodipicolinate => 2,3,4,5-Tetrahydrodipicolinate. 2,3,4,5-Tetrahydrodipicolinate + NADP+ + H2O <=> (2S,4S)-4-Hydroxy-2,3,4,5-tetrahydrodipicolinate + NADPH + H+ (R04199, EC 1.17.1.8). Catalysed by 4-hydroxy-tetrahydrodipicolinate reductase: dapB.
  2,3,4,5-Tetrahydrodipicolinate => N-Succinyl-2-L-amino-6-oxoheptanedioate. Succinyl-CoA + 2,3,4,5-Tetrahydrodipicolinate + H2O <=> CoA + N-Succinyl-2-L-amino-6-oxoheptanedioate (R04365, EC 2.3.1.117). Catalysed by 2,3,4,5-tetrahydropyridine-2,6-dicarboxylate N-succinyltransferase: dapD (ACLIMP_06040).
